# One carbon pool by folate - Herbiconiux salviae
KEGG pathway hea00670
Organism: Herbiconiux salviae (Prokaryotes > Bacteria > Actinomycetota > Herbiconiux)
Projected from a reference pathway through KEGG orthologs, so not all of it need apply to this organism.
Class: Metabolism > Metabolism of cofactors and vitamins

C1-unit interconversion, prokaryotes (module M00140, partly present)
1. Tetrahydrofolate <=> 5,10-Methylenetetrahydrofolate. 5,10-Methylenetetrahydrofolate + Glycine + H2O <=> Tetrahydrofolate + L-Serine (R00945, EC 2.1.2.1). Catalysed by glycine hydroxymethyltransferase: HL652_01685.
2. 5,10-Methylenetetrahydrofolate <=> 5,10-Methenyltetrahydrofolate. 5,10-Methylenetetrahydrofolate + NADP+ <=> 5,10-Methenyltetrahydrofolate + NADPH (R01220, EC 1.5.1.5). Catalysed by methylenetetrahydrofolate dehydrogenase (NADP+) / methenyltetrahydrofolate cyclohydrolase: HL652_01690.
3. 5,10-Methenyltetrahydrofolate <=> 10-Formyltetrahydrofolate. 5,10-Methenyltetrahydrofolate + H2O <=> 10-Formyltetrahydrofolate + H+ (R01655, EC 3.5.4.9). Catalysed by methylenetetrahydrofolate dehydrogenase (NADP+) / methenyltetrahydrofolate cyclohydrolase: HL652_01690.
4. 10-Formyltetrahydrofolate <=> Tetrahydrofolate. Reaction R00943. No gene is listed for this step.

Further reactions
- Tetrahydrofolate <=> 5,10-Methylenetetrahydrofolate. [Protein]-S8-aminomethyldihydrolipoyllysine + Tetrahydrofolate <=> Dihydrolipoylprotein + 5,10-Methylenetetrahydrofolate + Ammonia (R04125, EC 2.1.2.10). Catalysed by glycine cleavage system T protein (aminomethyltransferase): gcvT (HL652_10140).
- 5,10-Methylenetetrahydrofolate <=> Dihydrofolate. dUMP + 5,10-Methylenetetrahydrofolate <=> Dihydrofolate + dTMP (R02101, EC 2.1.1.45). Catalysed by thymidylate synthase: HL652_00985.
- Dihydrofolate <=> Tetrahydrofolate. Tetrahydrofolate + NAD+ <=> Dihydrofolate + NADH + H+ (R00936, EC 1.5.1.3). Catalysed by dihydrofolate reductase: HL652_00980.
- Dihydrofolate <=> Tetrahydrofolate. Tetrahydrofolate + NADP+ <=> Dihydrofolate + NADPH + H+ (R00939, EC 1.5.1.3). Catalysed by dihydrofolate reductase: HL652_00980.
- 5,10-Methenyltetrahydrofolate => Folinic acid. Folinic acid <=> 5,10-Methenyltetrahydrofolate + H2O (R02300, EC 2.1.2.10). Catalysed by glycine cleavage system T protein (aminomethyltransferase): gcvT.
- Folinic acid => 5,10-Methenyltetrahydrofolate. ATP + Folinic acid + H+ <=> ADP + Orthophosphate + 5,10-Methenyltetrahydrofolate (R02301, EC 6.3.3.2). Catalysed by 5-formyltetrahydrofolate cyclo-ligase: HL652_02530.
- 5,10-Methenyltetrahydrofolate => Tetrahydrofolate. 5'-Phosphoribosylglycinamide + 5,10-Methenyltetrahydrofolate + H2O <=> 5'-Phosphoribosyl-N-formylglycinamide + Tetrahydrofolate (R04326, EC 2.1.2.2). Catalysed by phosphoribosylglycinamide formyltransferase 1: HL652_01575.
- 10-Formyltetrahydrofolate => Tetrahydrofolate. 10-Formyltetrahydrofolate + H2O <=> Formate + Tetrahydrofolate (R00944, EC 3.5.1.10). Catalysed by formyltetrahydrofolate deformylase: purU (HL652_01675).
- 10-Formyltetrahydrofolate => Tetrahydrofolate. L-Methionyl-tRNA + 10-Formyltetrahydrofolate <=> Tetrahydrofolate + N-Formylmethionyl-tRNA (R03940, EC 2.1.2.9). Catalysed by methionyl-tRNA formyltransferase: HL652_08105.
- 10-Formyltetrahydrofolate <=> Tetrahydrofolate. 10-Formyltetrahydrofolate + 5'-Phosphoribosylglycinamide <=> Tetrahydrofolate + 5'-Phosphoribosyl-N-formylglycinamide (R04325, EC 2.1.2.2). Catalysed by phosphoribosylglycinamide formyltransferase 1: HL652_01575.
- 10-Formyltetrahydrofolate <=> Tetrahydrofolate. 10-Formyltetrahydrofolate + 1-(5'-Phosphoribosyl)-5-amino-4-imidazolecarboxamide <=> Tetrahydrofolate + 1-(5'-Phosphoribosyl)-5-formamido-4-imidazolecarboxamide (R04560, EC 2.1.2.3). Catalysed by phosphoribosylaminoimidazolecarboxamide formyltransferase / IMP cyclohydrolase: purH (HL652_01580).
- Folate => Tetrahydrofolate. Tetrahydrofolate + 2 NAD+ <=> Folate + 2 NADH + 2 H+ (R00937, EC 1.5.1.3). Catalysed by dihydrofolate reductase: HL652_00980.
- Folate => Tetrahydrofolate. Tetrahydrofolate + 2 NADP+ <=> Folate + 2 NADPH + 2 H+ (R00940, EC 1.5.1.3). Catalysed by dihydrofolate reductase: HL652_00980.
- Folate <=> Dihydrofolate. Dihydrofolate + NAD+ <=> Folate + NADH + H+ (R02235, EC 1.5.1.3). Catalysed by dihydrofolate reductase: HL652_00980.
- Folate <=> Dihydrofolate. Dihydrofolate + NADP+ <=> Folate + NADPH + H+ (R02236, EC 1.5.1.3). Catalysed by dihydrofolate reductase: HL652_00980.

Modules complete in this genome
- Glycine cleavage system (M00621)
